One subsystem of EMBL GEMs Gordonia paraffinivorans NBRC 108238, a genome-scale metabolic model of Gordonia paraffinivorans NBRC 108238: 8 reactions and 8 genes.
The model file names no subsystems; reactions are grouped by the subsystem or pathway that their identifiers have in BiGG, VMH, KEGG or MetaCyc, so a group may be only a fragment of its pathway.

- Isocitrate -> Glyoxylate + Succinate in the cytosol. Isocitrate lyase (EC 4.1.3.1), encoded by aceA.
- Acetyl-CoA + Glyoxylate + H2O -> CoA + H+ + L-Malate in the cytosol. Malate synthase (EC 2.3.3.9), encoded by WP_006900551.1.
- L-Malate + NAD+ -> CO2 + NADH + Pyruvate in the cytosol. Malic enzyme (NAD) (EC 1.1.1.39), encoded by E1P53_RS10140.
- L-Malate + NADP+ -> CO2 + NADPH + Pyruvate in the cytosol. Malic enzyme (NADP) (EC 1.1.1.40), encoded by E1P53_RS10140.
- H2O + Diphosphate -> H+ + 2 Phosphate in the cytosol. Inorganic diphosphatase (EC 3.6.1.1), encoded by WP_006899056.1 or WP_006900497.1 or E1P53_RS09060.
- H2O + Inorganic triphosphate -> H+ + Phosphate + Diphosphate in the cytosol. Inorganic triphosphatase (EC 3.6.1.25), encoded by WP_006899056.1.
- CO2 + H2O + Phosphoenolpyruvate -> H+ + Oxaloacetate + Phosphate in the cytosol. Phosphoenolpyruvate carboxylase (EC 4.1.1.31), encoded by WP_040527501.1.
- ATP + Oxaloacetate -> ADP + CO2 + Phosphoenolpyruvate in the cytosol. Phosphoenolpyruvate carboxykinase (EC 4.1.1.49), encoded by E1P53_RS14080.

Genes: aceA, WP_006900551.1, E1P53_RS10140, WP_006899056.1, WP_006900497.1, E1P53_RS09060, WP_040527501.1, E1P53_RS14080

Subsystem: Anaplerotic Reactions